# Cellular respiration > oxidative phosphorylation > cytochrome c oxidase complex > core components > component COX5b

Organism: Elaeis guineensis
Source: MapMan bin assignment (PLAZA 5.0)

Genes assigned to this bin (3):
- p5.00_sc00018_p0270
- p5.00_sc00039_p0023
- p5.00_sc00105_p0067

Identifier: 2.4.5.1.4
Parent bin: Cellular respiration > oxidative phosphorylation > cytochrome c oxidase complex > core components
